Salmonella enterica subsp. enterica serovar Enteritidis str. EC20120738

Carbohydrate-active enzymes of this genome, by CAZy family (locus or protein name [GenBank protein]).
Taxonomy ID: 1412610
Lineage: cellular organisms; Bacteria; Pseudomonadati; Pseudomonadota; Gammaproteobacteria; Enterobacterales; Enterobacteriaceae; Salmonella; Salmonella enterica; Salmonella enterica subsp. enterica; Salmonella enterica subsp. enterica serovar Enteritidis
Glycoside Hydrolases (GH) in 46 proteins; GlycosylTransferases (GT) in 43 proteins; Carbohydrate Esterases (CE) in 3 proteins; Carbohydrate-Binding Modules (CBM) in 12 proteins

GH1
  AV88_16540 [AHT64283.1]
  AV88_20680 [AHT64981.1]
GH3
  AV88_12225 [AHT63559.1]
  AV88_10655 [AHT63290.1]
GH4
  AV88_09990 [AHT63177.1]
  AV88_23535 [AHT65443.1]
GH8
  AV88_19745 [AHT64823.1]
GH13
  AV88_06065 [AHT62503.1]
  AV88_20040 (MalS) [AHT64873.1]
  AV88_24275 [AHT65572.1]
  AV88_08675 [AHT62943.1]
GH18+CBM5
  AV88_00095 [AHT61499.1]
GH19
  AV88_06720 (fragment) [AHT62613.1]
GH19+CBM73
  AV88_01360 [AHT61719.1]
GH23
  AV88_15540 [AHT64108.1]
  AV88_25070 [AHT65692.1]
  AV88_14515 [AHT63932.1]
  AV88_07175 (EmtA) [AHT62685.1]
  AV88_25905 (MltC) [AMM70346.1]
GH23+CBM50+CBM50
  AV88_01495 (MltD) [AHT61740.1]
GH24
  AV88_19670 (fragment) [AHT64811.1]
  AV88_06625 [AHT62601.1]
GH31
  AV88_20510 [AHT64959.1]
  AV88_00230 [AHT61522.1]
  AV88_22010 [AHT65195.1]
GH33
  AV88_10405 [AHT63250.1]
GH37
  AV88_07190 (TreA) [AHT62688.1]
  AV88_19660 (TreF) [AHT64809.1]
GH43
  AV88_00875 [AHT61632.1]
GH73
  AV88_10810 (FlgJ) [AHT63316.1]
  AV88_20030 [AHT64872.1]
GH77
  AV88_19180 (MalQ) [AHT64723.1]
GH102
  AV88_16180 (MltA) [AHT64222.1]
GH103
  AV88_15285 [AHT64060.1]
GH105
  AV88_06350 [AHT62550.1]
GH108
  AV88_08130 [AHT62844.1]
  AV88_00085 [AHT61497.1]
GH127
  AV88_20120 [AHT64888.1]
GH186
  AV88_10990 (MdoG) [AHT63348.1]
  AV88_08320 (MdoD) [AHT62878.1]
GHnc
  AV88_20800 [AHT65000.1]
GT1
  AV88_14945 [AHT64006.1]
GT2
  AV88_10985 [AHT63347.1]
  AV88_11950 [AHT63510.1]
  AV88_03005 [AHT62004.1]
  AV88_20290 [AHT64918.1]
  AV88_11790 [AHT63479.1]
  AV88_11930 [AHT63506.1]
  AV88_11800 [AHT63481.1]
  AV88_12905 [AHT63670.1]
  AV88_13470 (short fragment) [AHT63766.1]
  AV88_19755 (BcsA) [AHT64825.1]
GT4
  AV88_11795 [AHT63480.1]
  AV88_11905 [AHT63501.1]
  AV88_20325 [AHT64925.1]
  AV88_20350 [AHT64930.1]
  AV88_20365 [AHT64933.1]
  AV88_11875 [AHT63495.1]
GT5
  AV88_19285 (GlgA) [AHT64744.1]
GT8
  AV88_20345 [AHT64929.1]
  AV88_20340 [AHT64928.1]
GT9
  AV88_20310 [AHT64922.1]
  AV88_20370 [AHT64934.1]
  AV88_20315 [AHT64923.1]
GT19
  AV88_01340 (LpxB) [AHT61715.1]
GT20
  AV88_06255 [AHT62534.1]
GT26
  AV88_21490 [AHT65118.1]
GT28
  AV88_00755 (MurG) [AHT61610.1]
GT30
  AV88_20375 [AHT64935.1]
GT35
  AV88_19185 [AHT64724.1]
  AV88_19280 [AHT64743.1]
GT51
  AV88_18105 (MtgA) [AHT64546.1]
  AV88_14300 [AHT63896.1]
  AV88_19065 (MrcA) [AHT64703.1]
  AV88_01125 (MrcB) [AHT61675.1]
GT56
  AV88_21480 [AHT65116.1]
GT73
  AV88_20330 [AHT64926.1]
GT83
  AV88_12920 (ArnT) [AHT63673.1]
GT119
  AV88_00750 [AHT61609.1]
  AV88_03420 [AHT62077.1]
GT120
  AV88_21485 [AHT65117.1]
GT121
  AV88_20320 [AHT64924.1]
GTnc
  AV88_11940 [AHT63508.1]
  AV88_22810 [AHT65325.1]
CE8
  AV88_04200 [AHT62196.1]
CE9
  AV88_03675 (NagA) [AHT62112.1]
CE11
  AV88_00785 (LpxC) [AHT61616.1]
CBM34+GH13
  AV88_02170 [AHT61855.1]
CBM48+GH13
  AV88_19300 [AHT64747.1]
  AV88_19295 [AHT64746.1]
  AV88_08680 [AHT62944.1]
  AV88_08670 [AHT62942.1]
CBM50
  AV88_15785 (NlpD) [AHT64154.1]
  AV88_06460 [AHT62571.1]
  AV88_16465 [AHT64269.1]
  AV88_15065 [AHT64027.1]